Protein homeostasis > ubiquitin-proteasome system > ubiquitin-fold protein conjugation > SUMO conjugation (sumoylation) > SUMO activating E1 heterodimer > large component SAE2
Quercus lobata, MapMan bin assignment (PLAZA 5.0)

Identifier: 19.2.2.2.2.2
Parent bin: Protein homeostasis > ubiquitin-proteasome system > ubiquitin-fold protein conjugation > SUMO conjugation (sumoylation) > SUMO activating E1 heterodimer

Genes assigned to this bin (3):
- LOC115968240 (SUMO-activating enzyme subunit 2-like)
- QL06p027155
- SAE2 (SUMO-activating enzyme 2)
